Pathway: Glycerophospholipid metabolism - Dermabacter hominis
KEGG pathway dhm00564
Organism: Dermabacter hominis (Prokaryotes > Bacteria > Actinomycetota > Dermabacter)
Genes are placed on KEGG's reference pathway by orthology. The organism may not use every step.
Class: Metabolism > Lipid metabolism

Reactions
* Phosphatidate => CDP-diacylglycerol. CTP + Phosphatidate <=> Diphosphate + CDP-diacylglycerol (R01799, EC 2.7.7.41). Catalysed by phosphatidate cytidylyltransferase: CYJ49_008345.
* 1,2-Diacyl-sn-glycerol => Phosphatidate. ATP + 1,2-Diacyl-sn-glycerol <=> ADP + Phosphatidate (R02240, EC 2.7.1.107). Catalysed by diacylglycerol kinase (ATP): CYJ49_000705.
* sn-Glycero-3-phosphocholine => sn-Glycerol 3-phosphate + Choline. sn-Glycero-3-phosphocholine + H2O <=> Choline + sn-Glycerol 3-phosphate (R01030, EC 3.1.4.46). Catalysed by glycerophosphoryl diester phosphodiesterase: CYJ49_000675, CYJ49_002580, CYJ49_006310.
* sn-Glycerol 3-phosphate <=> Glycerone phosphate. sn-Glycerol 3-phosphate + NAD+ <=> Glycerone phosphate + NADH + H+ (R00842, EC 1.1.1.94). Catalysed by glycerol-3-phosphate dehydrogenase (NAD(P)+): CYJ49_010065.
* 1-Acyl-sn-glycerol 3-phosphate => Phosphatidate. Phosphatidate + CoA <=> 1-Acyl-sn-glycerol 3-phosphate + Acyl-CoA (R02241, EC 2.3.1.51). Catalysed by 1-acyl-sn-glycerol-3-phosphate acyltransferase: CYJ49_000065, CYJ49_006945, CYJ49_007730.
* sn-Glycerol 3-phosphate <=> Glycerone phosphate. sn-Glycerol 3-phosphate + NADP+ <=> Glycerone phosphate + NADPH + H+ (R00844, EC 1.1.1.94). Catalysed by glycerol-3-phosphate dehydrogenase (NAD(P)+): CYJ49_010065.
* sn-Glycerol 3-phosphate <=> Glycerone phosphate. sn-Glycerol 3-phosphate + FAD <=> Glycerone phosphate + FADH2 (R00848, EC 1.1.5.3). Catalysed by glycerol-3-phosphate dehydrogenase: CYJ49_006650.
* sn-Glycero-3-phosphoethanolamine => Ethanolamine + sn-Glycerol 3-phosphate. sn-Glycero-3-phosphoethanolamine + H2O <=> Ethanolamine + sn-Glycerol 3-phosphate (R01470, EC 3.1.4.46). Catalysed by glycerophosphoryl diester phosphodiesterase: CYJ49_000675, CYJ49_002580, CYJ49_006310.
* CDP-diacylglycerol => Phosphatidylglycerophosphate. CDP-diacylglycerol + sn-Glycerol 3-phosphate <=> CMP + Phosphatidylglycerophosphate (R01801, EC 2.7.8.5). Catalysed by CDP-diacylglycerol---glycerol-3-phosphate 3-phosphatidyltransferase: pgsA (CYJ49_008490).
* Phosphatidylglycerol => Cardiolipin. 2 Phosphatidylglycerol <=> Cardiolipin + Glycerol (R07390, EC 2.7.8.-). Catalysed by cardiolipin synthase A/B: CYJ49_006305.
